Ascorbate and aldarate metabolism in Klebsiella oxytoca ICU1 2b
Subsystem of AGORA2 Klebsiella oxytoca ICU1 2b, a genome-scale metabolic model of Klebsiella oxytoca ICU1 2b, version 2.01. It holds 6 reactions and 4 genes.
Reactions are grouped by the subsystem they have in other AGORA2 strains.

reaction | equation | compartment | EC | gene rule | PMID
L-ascorbate 6-phosphate lactonase | L-ascorbate-6-phosphate + H2O -> 3-keto-L-gulonate-6-phosphate + H+ | cytoplasm | 3.1.1.- | Klebsiella_oxytoca_ICU1_2b__.RAST.CDS.4040 | -
galactarate dehydratase | D-Galactarate -> 5-Dehydro-4-deoxy-D-glucarate + H2O | cytoplasm | 4.2.1.42 | Klebsiella_oxytoca_ICU1_2b__.RAST.CDS.4821 | -
5-dehydro-4-deoxyglucarate aldolase | 5-Dehydro-4-deoxy-D-glucarate -> 2-Hydroxy-3-oxopropanoate + Pyruvate | cytoplasm | 4.1.2.20 | Klebsiella_oxytoca_ICU1_2b__.RAST.CDS.4818 | -
2-dehydro-3-deoxyglucarate aldolase (EC 4.1.2.20) | 2-Hydroxy-3-oxopropanoate + Pyruvate <-> 2-Dehydro-3-deoxy-D-glucarate | cytoplasm | 4.1.2.20 | Klebsiella_oxytoca_ICU1_2b__.RAST.CDS.4818 | -
glucarate dehydratase | D-glucarate(2-) -> 5-Dehydro-4-deoxy-D-glucarate + H2O | cytoplasm | 4.2.1.40 | Klebsiella_oxytoca_ICU1_2b__.RAST.CDS.4355 | -
D-glucarate hydro-lyase | D-glucarate(2-) -> 2-Dehydro-3-deoxy-D-glucarate + H2O | cytoplasm | 4.2.1.40 | Klebsiella_oxytoca_ICU1_2b__.RAST.CDS.4355 | -

Genes: Klebsiella_oxytoca_ICU1_2b__.RAST.CDS.4818, Klebsiella_oxytoca_ICU1_2b__.RAST.CDS.4040, Klebsiella_oxytoca_ICU1_2b__.RAST.CDS.4821, Klebsiella_oxytoca_ICU1_2b__.RAST.CDS.4355